A KEGG organism pathway
Organism: Providencia rustigianii (Prokaryotes > Bacteria > Enterobacteria > Providencia)
Projected from a reference pathway through KEGG orthologs, so not all of it need apply to this organism.

[Reactions]
- 5-Oxopentanoate <=> Glutarate. 5-Oxopentanoate + NAD+ + H2O <=> Glutarate + NADH + H+ (R02401, EC 1.2.1.20). Catalysed by succinate-semialdehyde dehydrogenase / glutarate-semialdehyde dehydrogenase: gabD (NCTC6933_00878).
- Crotonoyl-CoA => (S)-3-Hydroxybutanoyl-CoA. (S)-3-Hydroxybutanoyl-CoA <=> Crotonoyl-CoA + H2O (R03026, EC 4.2.1.17). Catalysed by enoyl-CoA hydratase: echA8_2 (NCTC6933_00255); 3-hydroxyacyl-CoA dehydrogenase / enoyl-CoA hydratase / 3-hydroxybutyryl-CoA epimerase: fadJ (NCTC6933_02403); 3-hydroxyacyl-CoA dehydrogenase / enoyl-CoA hydratase / 3-hydroxybutyryl-CoA epimerase / enoyl-CoA isomerase: fadB (NCTC6933_00648).
- (S)-3-Hydroxybutanoyl-CoA <=> Acetoacetyl-CoA. (S)-3-Hydroxybutanoyl-CoA + NAD+ <=> Acetoacetyl-CoA + NADH + H+ (R01975, EC 1.1.1.35). Catalysed by 3-hydroxyacyl-CoA dehydrogenase / enoyl-CoA hydratase / 3-hydroxybutyryl-CoA epimerase: fadJ; 3-hydroxyacyl-CoA dehydrogenase / enoyl-CoA hydratase / 3-hydroxybutyryl-CoA epimerase / enoyl-CoA isomerase: fadB.
- L-Lysine <=> D-Lysine (R00460, EC 5.1.1.10). Catalysed by amino-acid racemase: ygeA (NCTC6933_01717); amino-acid racemase: alr_2 (NCTC6933_02085).
- (R)-2-Hydroxyglutarate <=> 2-Oxoglutarate (R13036, EC 1.1.-.-). Catalysed by (R)-2-hydroxyglutarate dehydrogenase: NCTC6933_01657.
- [Dihydrolipoyllysine-residue succinyltransferase] S-glutaryldihydrolipoyllysine => Glutaryl-CoA. Glutaryl-CoA + Enzyme N6-(dihydrolipoyl)lysine <=> CoA + [Dihydrolipoyllysine-residue succinyltransferase] S-glutaryldihydrolipoyllysine (R02571, EC 2.3.1.61). Catalysed by 2-oxoglutarate dehydrogenase E2 component (dihydrolipoamide succinyltransferase): sucB (NCTC6933_01107).
- Enzyme N6-(dihydrolipoyl)lysine => Enzyme N6-(lipoyl)lysine. Enzyme N6-(dihydrolipoyl)lysine + NAD+ <=> Enzyme N6-(lipoyl)lysine + NADH + H+ (R07618, EC 1.8.1.4). Catalysed by dihydrolipoyl dehydrogenase: lpdA (NCTC6933_02734).

This pathway is Lysine degradation - Providencia rustigianii.
KEGG pathway prj00310
Class: Metabolism > Amino acid metabolism
